# Viral life cycle - HIV-1 - Candidatus Planktophila vernalis
KEGG pathway pvn03250
Organism: Candidatus Planktophila vernalis (Prokaryotes > Bacteria > Actinomycetota > Planktophila)
Projected from a reference pathway through KEGG orthologs, so not all of it need apply to this organism.
Class: Genetic Information Processing > Information processing in viruses

Genes:
- A7sIIA15_00045: peptidyl-prolyl cis-trans isomerase A (cyclophilin A) [K03767; EC 5.2.1.8]
